A KEGG organism pathway
Organism: Paracoccus pantotrophus (Prokaryotes > Bacteria > Alphaproteobacteria > Paracoccus)
The steps and any description are KEGG's general ones. This genome's genes are matched to them by orthology.

[Reactions]
- Anthranilate => Anthraniloyl-CoA. ATP + Anthranilate + CoA <=> AMP + Diphosphate + Anthraniloyl-CoA (R00982, EC 6.2.1.32). Catalysed by 2-aminobenzoate-CoA ligase: ESD82_10155.
- Anthraniloyl-CoA => 2-Amino-5-oxocyclohex-1-enecarbonyl-CoA. Anthraniloyl-CoA + Oxygen + 2 NADH + 2 H+ <=> 2-Amino-5-oxocyclohex-1-enecarbonyl-CoA + H2O + 2 NAD+ (R03998, EC 1.14.13.40). Catalysed by anthraniloyl-CoA monooxygenase: ESD82_10190.
- Anthraniloyl-CoA => 2-Amino-5-oxocyclohex-1-enecarbonyl-CoA. Anthraniloyl-CoA + Oxygen + 2 NADPH + 2 H+ <=> 2-Amino-5-oxocyclohex-1-enecarbonyl-CoA + H2O + 2 NADP+ (R03999, EC 1.14.13.40). Catalysed by anthraniloyl-CoA monooxygenase: ESD82_10190.
- Phenol => 4-Hydroxybenzoate. 4-Hydroxybenzoate <=> Phenol + CO2 (R01238, EC 4.1.1.61). Catalysed by flavin prenyltransferase: ESD82_03065.
- Benzamide => Benzoate. Benzamide + H2O <=> Benzoate + Ammonia (R05590, EC 3.5.1.4). Catalysed by amidase: ESD82_10035.

This pathway is Aminobenzoate degradation - Paracoccus pantotrophus.
KEGG pathway ppan00627
Class: Metabolism > Xenobiotics biodegradation and metabolism
